Glyoxylate and dicarboxylate metabolism - Carbonicoccus zhangzhihongae
KEGG pathway czn00630
Organism: Carbonicoccus zhangzhihongae (Prokaryotes > Bacteria > Actinomycetota > Carbonicoccus)
Projected from a reference pathway through KEGG orthologs, so not all of it need apply to this organism.
Only part of this genome's gene assignments is listed here.
Class: Metabolism > Carbohydrate metabolism

## Reactions
- Glycine => Ammonia. Glycine + Tetrahydrofolate + NAD+ <=> 5,10-Methylenetetrahydrofolate + Ammonia + CO2 + NADH + H+ (R01221, EC 1.4.1.27). Catalysed by glycine cleavage system T protein (aminomethyltransferase): gcvT (ACQBAR_05815).
- L-Glutamate => L-Glutamine. ATP + L-Glutamate + Ammonia <=> ADP + Orthophosphate + L-Glutamine (R00253, EC 6.3.1.2). Catalysed by glutamine synthetase: glnA (ACQBAR_05670).
